MapMan bin: External stimuli response > symbiont > symbiosis signalling pathway > LysM receptor kinase (NFR5/NFP)
Species: Calamus simplicifolius
Database: MapMan bin assignment (PLAZA 5.0)
Identifier: 26.10.1.2
Parent bin: External stimuli response > symbiont > symbiosis signalling pathway

Genes assigned to this bin (2):
- CALSI_Maker00018356
- CALSI_Maker00044878
